Organism: Prevotella pectinovora. Proteins placed by automatic annotation (unreviewed entries).

Sub-pathway: acetyl-CoA from acetate
Step 1 of 2: acetate kinase (EC 2.7.2.1). Genes: ackA (ST44_03980, A0A0D0IXB9)
  acetate + ATP = acetyl phosphate + ADP [RHEA:11352]

Pathway: acetyl-CoA biosynthesis (metabolic intermediate biosynthesis) in Prevotella pectinovora.
